Pathway: Flagellar assembly - Polaribacter huanghezhanensis
KEGG pathway phg02040
Organism: Polaribacter huanghezhanensis (Prokaryotes > Bacteria > Bacteroidota > Polaribacter)
Genes are placed on KEGG's reference pathway by orthology. The organism may not use every step.
Class: Cellular Processes > Cell motility

[Genes]
  oprF_2 (KCTC32516_00440): Outer membrane porin F [K02557]
  sigA (KCTC32516_01207): RNA polymerase sigma factor SigA [K03086]
  rpoN (KCTC32516_01058): RNA polymerase sigma-54 factor [K03092]
